MapMan bin: Enzyme classification > EC_1 oxidoreductases > EC_1.1 oxidoreductase acting on CH-OH group of donor
Species: Sequoiadendron giganteum
Database: MapMan bin assignment (PLAZA 5.0)
Identifier: 50.1.1
Parent bin: Enzyme classification > EC_1 oxidoreductases

Genes assigned to this bin (140):
SEGI_00138, SEGI_00736, SEGI_01186, SEGI_02128, SEGI_02825, SEGI_03120, SEGI_03164, SEGI_03437, SEGI_03727, SEGI_03833, SEGI_03970, SEGI_04111, SEGI_04139, SEGI_04739, SEGI_04804, SEGI_05055, SEGI_05385, SEGI_05507, SEGI_05977, SEGI_05996, SEGI_06207, SEGI_06261, SEGI_06432, SEGI_06569, SEGI_06806,
SEGI_07205, SEGI_07209, SEGI_07230, SEGI_07319, SEGI_07924, SEGI_08006, SEGI_08494, SEGI_08502, SEGI_08716, SEGI_08745, SEGI_08868, SEGI_09254, SEGI_09557, SEGI_10400, SEGI_11345, SEGI_11455, SEGI_11493, SEGI_12840, SEGI_12876, SEGI_12987, SEGI_13109, SEGI_13548, SEGI_13758, SEGI_14014, SEGI_14042,
SEGI_14122, SEGI_14479, SEGI_14625, SEGI_14847, SEGI_15051, SEGI_15506, SEGI_16518, SEGI_16702, SEGI_17316, SEGI_17724, SEGI_17975, SEGI_18211, SEGI_18234, SEGI_18311, SEGI_18646, SEGI_18776, SEGI_18904, SEGI_18906, SEGI_19299, SEGI_19436, SEGI_19533, SEGI_20027, SEGI_21181, SEGI_21476, SEGI_21484,
SEGI_22062, SEGI_22636, SEGI_22901, SEGI_23049, SEGI_23119, SEGI_23411, SEGI_23561, SEGI_23990, SEGI_24044, SEGI_24380, SEGI_24635, SEGI_24912, SEGI_25113, SEGI_26518, SEGI_26812, SEGI_28267, SEGI_28534, SEGI_28792, SEGI_29035, SEGI_29533, SEGI_29545, SEGI_29553, SEGI_29659, SEGI_29943, SEGI_30318,
SEGI_31009, SEGI_31806, SEGI_31809, SEGI_31906, SEGI_32288, SEGI_32428, SEGI_32688, SEGI_33064, SEGI_33099, SEGI_33209, SEGI_33274, SEGI_33708, SEGI_34419, SEGI_34725, SEGI_34990, SEGI_35091, SEGI_35157, SEGI_35249, SEGI_35403, SEGI_35672, SEGI_35737, SEGI_35775, SEGI_36032, SEGI_36084, SEGI_36107,
SEGI_36183, SEGI_36507, SEGI_36964, SEGI_38145, SEGI_38204, SEGI_38272, SEGI_38296, SEGI_38317, SEGI_38616, SEGI_39822, SEGI_39851, SEGI_40771, SEGI_40827, SEGI_40836, SEGI_40885
